Pathway: Fatty acid degradation - Mongoliitalea daihaiensis
KEGG pathway mda00071
Organism: Mongoliitalea daihaiensis (Prokaryotes > Bacteria > Bacteroidota > Mongoliitalea)
Projected from a reference pathway through KEGG orthologs, so not all of it need apply to this organism.
Class: Metabolism > Lipid metabolism

## beta-Oxidation (module M00087, partly present)
1. Palmitoyl-CoA => trans-Hexadec-2-enoyl-CoA. Palmitoyl-CoA + FAD <=> trans-Hexadec-2-enoyl-CoA + FADH2 (R01279, EC 1.3.3.6, 1.3.8.7, 1.3.8.8). Catalysed by acyl-CoA oxidase: IPZ59_04575; acyl-CoA dehydrogenase: IPZ59_15780; long-chain-acyl-CoA dehydrogenase: IPZ59_15015.
2. trans-Hexadec-2-enoyl-CoA <=> (S)-3-Hydroxyhexadecanoyl-CoA. Reaction R04738. No gene is listed for this step.
3. (S)-3-Hydroxyhexadecanoyl-CoA <=> 3-Oxopalmitoyl-CoA. (S)-3-Hydroxyhexadecanoyl-CoA + NAD+ <=> 3-Oxopalmitoyl-CoA + NADH + H+ (R04737, EC 1.1.1.35). Catalysed by 3-hydroxyacyl-CoA dehydrogenase: IPZ59_04760.
4. 3-Oxopalmitoyl-CoA <=> Tetradecanoyl-CoA + Acetyl-CoA. Tetradecanoyl-CoA + Acetyl-CoA <=> CoA + 3-Oxopalmitoyl-CoA (R03991, EC 2.3.1.16). Catalysed by acetyl-CoA acyltransferase: IPZ59_04770.
5. Tetradecanoyl-CoA => trans-Tetradec-2-enoyl-CoA. Tetradecanoyl-CoA + FAD <=> trans-Tetradec-2-enoyl-CoA + FADH2 (R03990, EC 1.3.3.6, 1.3.8.7, 1.3.8.8). Catalysed by acyl-CoA oxidase: IPZ59_04575; acyl-CoA dehydrogenase: IPZ59_15780; long-chain-acyl-CoA dehydrogenase: IPZ59_15015.
6. trans-Tetradec-2-enoyl-CoA <=> (S)-3-Hydroxytetradecanoyl-CoA. Reaction R04740. No gene is listed for this step.
7. (S)-3-Hydroxytetradecanoyl-CoA <=> 3-Oxotetradecanoyl-CoA. (S)-3-Hydroxytetradecanoyl-CoA + NAD+ <=> 3-Oxotetradecanoyl-CoA + NADH (R04739, EC 1.1.1.35). Catalysed by 3-hydroxyacyl-CoA dehydrogenase: IPZ59_04760.
8. 3-Oxotetradecanoyl-CoA <=> Lauroyl-CoA + Acetyl-CoA. Lauroyl-CoA + Acetyl-CoA <=> CoA + 3-Oxotetradecanoyl-CoA (R03858, EC 2.3.1.16). Catalysed by acetyl-CoA acyltransferase: IPZ59_04770.
9. Lauroyl-CoA => 2-trans-Dodecenoyl-CoA. Lauroyl-CoA + FAD <=> 2-trans-Dodecenoyl-CoA + FADH2 (R03857, EC 1.3.3.6, 1.3.8.7, 1.3.8.8). Catalysed by acyl-CoA oxidase: IPZ59_04575; acyl-CoA dehydrogenase: IPZ59_15780; long-chain-acyl-CoA dehydrogenase: IPZ59_15015.
10. 2-trans-Dodecenoyl-CoA <=> (S)-3-Hydroxydodecanoyl-CoA. Reaction R04170. No gene is listed for this step.
11. (S)-3-Hydroxydodecanoyl-CoA <=> 3-Oxododecanoyl-CoA. (S)-3-Hydroxydodecanoyl-CoA + NAD+ <=> 3-Oxododecanoyl-CoA + NADH + H+ (R04741, EC 1.1.1.35). Catalysed by 3-hydroxyacyl-CoA dehydrogenase: IPZ59_04760.
12. 3-Oxododecanoyl-CoA <=> Decanoyl-CoA + Acetyl-CoA. Decanoyl-CoA + Acetyl-CoA <=> CoA + 3-Oxododecanoyl-CoA (R04742, EC 2.3.1.16). Catalysed by acetyl-CoA acyltransferase: IPZ59_04770.
13. Decanoyl-CoA => trans-Dec-2-enoyl-CoA. Decanoyl-CoA + FAD <=> trans-Dec-2-enoyl-CoA + FADH2 (R04754, EC 1.3.3.6, 1.3.8.7, 1.3.8.8). Catalysed by acyl-CoA oxidase: IPZ59_04575; acyl-CoA dehydrogenase: IPZ59_15780; long-chain-acyl-CoA dehydrogenase: IPZ59_15015.
14. trans-Dec-2-enoyl-CoA <=> (S)-Hydroxydecanoyl-CoA. Reaction R04744. No gene is listed for this step.
15. (S)-Hydroxydecanoyl-CoA <=> 3-Oxodecanoyl-CoA. (S)-Hydroxydecanoyl-CoA + NAD+ <=> 3-Oxodecanoyl-CoA + NADH + H+ (R04743, EC 1.1.1.35). Catalysed by 3-hydroxyacyl-CoA dehydrogenase: IPZ59_04760.
16. 3-Oxodecanoyl-CoA <=> Octanoyl-CoA + Acetyl-CoA. Octanoyl-CoA + Acetyl-CoA <=> CoA + 3-Oxodecanoyl-CoA (R03778, EC 2.3.1.16). Catalysed by acetyl-CoA acyltransferase: IPZ59_04770.
17. Octanoyl-CoA => trans-Oct-2-enoyl-CoA. Octanoyl-CoA + FAD <=> trans-Oct-2-enoyl-CoA + FADH2 (R03777, EC 1.3.3.6, 1.3.8.7, 1.3.8.8). Catalysed by acyl-CoA oxidase: IPZ59_04575; acyl-CoA dehydrogenase: IPZ59_15780; long-chain-acyl-CoA dehydrogenase: IPZ59_15015.
18. trans-Oct-2-enoyl-CoA <=> (S)-3-Hydroxyoctanoyl-CoA. Reaction R04746. No gene is listed for this step.
19. (S)-3-Hydroxyoctanoyl-CoA <=> 3-Oxooctanoyl-CoA. (S)-3-Hydroxyoctanoyl-CoA + NAD+ <=> 3-Oxooctanoyl-CoA + NADH + H+ (R04745, EC 1.1.1.35). Catalysed by 3-hydroxyacyl-CoA dehydrogenase: IPZ59_04760.
20. 3-Oxooctanoyl-CoA <=> Hexanoyl-CoA + Acetyl-CoA. Hexanoyl-CoA + Acetyl-CoA <=> CoA + 3-Oxooctanoyl-CoA (R04747, EC 2.3.1.16). Catalysed by acetyl-CoA acyltransferase: IPZ59_04770.
21. Hexanoyl-CoA => trans-Hex-2-enoyl-CoA. Hexanoyl-CoA + FAD <=> trans-Hex-2-enoyl-CoA + FADH2 (R04751, EC 1.3.3.6, 1.3.8.7, 1.3.8.8). Catalysed by acyl-CoA oxidase: IPZ59_04575; acyl-CoA dehydrogenase: IPZ59_15780; long-chain-acyl-CoA dehydrogenase: IPZ59_15015.
22. trans-Hex-2-enoyl-CoA <=> (S)-Hydroxyhexanoyl-CoA. Reaction R04749. No gene is listed for this step.
23. (S)-Hydroxyhexanoyl-CoA <=> 3-Oxohexanoyl-CoA. (S)-Hydroxyhexanoyl-CoA + NAD+ <=> 3-Oxohexanoyl-CoA + NADH + H+ (R04748, EC 1.1.1.35). Catalysed by 3-hydroxyacyl-CoA dehydrogenase: IPZ59_04760.
24. 3-Oxohexanoyl-CoA <=> Butanoyl-CoA + Acetyl-CoA. Acetyl-CoA + Butanoyl-CoA <=> CoA + 3-Oxohexanoyl-CoA (R01177, EC 2.3.1.16, 2.3.1.9). Catalysed by acetyl-CoA C-acetyltransferase: IPZ59_13945; acetyl-CoA acyltransferase: IPZ59_04770.
25. Butanoyl-CoA => Crotonoyl-CoA. Butanoyl-CoA + FAD <=> FADH2 + Crotonoyl-CoA (R01175, EC 1.3.3.6, 1.3.8.7). Catalysed by acyl-CoA oxidase: IPZ59_04575; acyl-CoA dehydrogenase: IPZ59_15780.
26. Crotonoyl-CoA <=> (S)-3-Hydroxybutanoyl-CoA. Reaction R03026. No gene is listed for this step.
27. (S)-3-Hydroxybutanoyl-CoA <=> Acetoacetyl-CoA. (S)-3-Hydroxybutanoyl-CoA + NAD+ <=> Acetoacetyl-CoA + NADH + H+ (R01975, EC 1.1.1.35). Catalysed by 3-hydroxyacyl-CoA dehydrogenase: IPZ59_04760.
28. Acetoacetyl-CoA <=> Acetyl-CoA. 2 Acetyl-CoA <=> CoA + Acetoacetyl-CoA (R00238, EC 2.3.1.16, 2.3.1.9). Catalysed by acetyl-CoA C-acetyltransferase: IPZ59_13945; acetyl-CoA acyltransferase: IPZ59_04770.

## Further reactions
  Hexadecanoic acid <=> Palmitoyl-CoA. ATP + Hexadecanoic acid + CoA <=> AMP + Palmitoyl-CoA + Diphosphate (R01280, EC 6.2.1.3). Catalysed by long-chain-fatty-acid---CoA ligase: IPZ59_04750, IPZ59_15020.
  Glutaryl-CoA => Crotonoyl-CoA. Glutaryl-CoA + FAD <=> FADH2 + Crotonoyl-CoA + CO2 (R02487, EC 1.3.8.6). Catalysed by glutaryl-CoA dehydrogenase: IPZ59_16505.
  Aldehyde <=> Fatty acid. Aldehyde + NAD+ + H2O <=> Fatty acid + NADH + H+ (R00631, EC 1.2.1.3). Catalysed by aldehyde dehydrogenase (NAD+): IPZ59_03700.
  Fatty acid => omega-Hydroxy fatty acid. Fatty acid + Oxygen + 2 Reduced rubredoxin + 2 H+ <=> omega-Hydroxy fatty acid + 2 Oxidized rubredoxin + H2O (R01347, EC 1.14.15.3). Catalysed by alkane 1-monooxygenase: IPZ59_10905.
  Oxidized rubredoxin => Reduced rubredoxin. 2 Reduced rubredoxin + NAD+ + H+ <=> 2 Oxidized rubredoxin + NADH (R02000, EC 1.18.1.3). Catalysed by 3-phenylpropionate/trans-cinnamate dioxygenase ferredoxin reductase component: IPZ59_19490.
  Reduced rubredoxin + Alkane => Primary alcohol + Oxidized rubredoxin. Alkane + 2 Reduced rubredoxin + Oxygen + 2 H+ <=> 2 Oxidized rubredoxin + Primary alcohol + H2O (R02281, EC 1.14.15.3). Catalysed by alkane 1-monooxygenase: IPZ59_10905.

## Modules complete in this genome
  beta-Oxidation, acyl-CoA synthesis (M00086)
